# Clade-specific metabolism > Brassicaceae > glucosinolate biosynthesis > sulfotransferase

Organism: Brassica rapa
Source: MapMan bin assignment (PLAZA 5.0)

Genes assigned to this bin (10):
BraA07t30593Z, BraA09t37474Z, BraA02t06957Z, BraA07t31543Z, BraA07t30594Z, BraA09t37340Z, BraA09t37341Z, BraA07t31541Z, BraA06t24591Z, BraA09t36999Z

Identifier: 30.1.1.9
Parent bin: Clade-specific metabolism > Brassicaceae > glucosinolate biosynthesis
